Amino acid metabolism > amino acid degradation > proline > proline dehydrogenase
Physcomitrium patens, MapMan bin assignment (MapMan store resource 542)

Identifier: 4.6.3.1
Parent bin: Amino acid metabolism > amino acid degradation > proline

Genes assigned to this bin (3):
- pp3c17_4560v3.1
- pp3c16_2800v3.1
- pp3c5_9640v3.1
